A KEGG organism pathway
Organism: Vagococcus penaei (Prokaryotes > Bacteria > Bacilli > Vagococcus)
Genes are placed on KEGG's reference pathway by orthology. The organism may not use every step.

Reactions:
* Acetyl-CoA => Acetoacetyl-CoA. 2 Acetyl-CoA <=> CoA + Acetoacetyl-CoA (R00238, EC 2.3.1.9). Catalysed by acetyl-CoA C-acetyltransferase: BW732_10930, BW732_07145, BW732_04705.
* (R)-3-Hydroxybutanoyl-CoA => Crotonoyl-CoA. (R)-3-Hydroxybutanoyl-CoA <=> Crotonoyl-CoA + H2O (R03027, EC 4.2.1.55). Catalysed by 3-hydroxybutyryl-CoA dehydratase: BW732_00795.
* Glycine => L-Serine. 5,10-Methylenetetrahydrofolate + Glycine + H2O <=> Tetrahydrofolate + L-Serine (R00945, EC 2.1.2.1). Catalysed by glycine hydroxymethyltransferase: glyA (BW732_09595).
* Glycine => Ammonia. Glycine + Tetrahydrofolate + NAD+ <=> 5,10-Methylenetetrahydrofolate + Ammonia + CO2 + NADH + H+ (R01221, EC 1.4.1.27). Catalysed by dihydrolipoyl dehydrogenase: BW732_01650, BW732_10980, BW732_03270; glycine cleavage system H protein: BW732_09845.
* Oxalate => Formate. Oxalate <=> Formate + CO2 (R00522, EC 4.1.1.2). Catalysed by oxalate decarboxylase: BW732_06390.
* L-Glutamate => L-Glutamine. ATP + L-Glutamate + Ammonia <=> ADP + Orthophosphate + L-Glutamine (R00253, EC 6.3.1.2). Catalysed by glutamine synthetase: BW732_02315.
* D-Glycerate => 2-Phospho-D-glycerate. D-Glycerate + ATP <=> 2-Phospho-D-glycerate + ADP (R08572, EC 2.7.1.165). Catalysed by glycerate 2-kinase: BW732_07220.

The pathway described above: Glyoxylate and dicarboxylate metabolism - Vagococcus penaei
KEGG pathway vpi00630
Class: Metabolism > Carbohydrate metabolism
